Pathway: Ether lipid metabolism - Pseudozyma flocculosa
KEGG pathway pfp00565
Organism: Pseudozyma flocculosa (Eukaryotes > Fungi > Basidiomycetes > Ustilaginomycetes)
Derived from the reference map by orthology, which does not show that the pathway is active here.
Class: Metabolism > Lipid metabolism

Reactions:
  O-1-Alk-1-enyl-2-acyl-sn-glycero-3-phosphoethanolamine <=> 1-Alkenyl-2-acylglycerol. O-1-Alk-1-enyl-2-acyl-sn-glycero-3-phosphoethanolamine + CMP <=> 1-Alkenyl-2-acylglycerol + CDP-ethanolamine (R07384, EC 2.7.8.1). Catalysed by ethanolaminephosphotransferase: PFL1_00913.
  O-1-Alk-1-enyl-2-acyl-sn-glycero-3-phosphoethanolamine => 2-Acyl-1-(1-alkenyl)-sn-glycero-3-phosphate. O-1-Alk-1-enyl-2-acyl-sn-glycero-3-phosphoethanolamine + H2O <=> 2-Acyl-1-(1-alkenyl)-sn-glycero-3-phosphate + Ethanolamine (R07385, EC 3.1.4.4). Catalysed by phospholipase D1/2: PFL1_00984, PFL1_03521.
  2-Acetyl-1-alkyl-sn-glycero-3-phosphocholine => 1-Organyl-2-lyso-sn-glycero-3-phosphocholine. 2-Acetyl-1-alkyl-sn-glycero-3-phosphocholine + H2O <=> 1-Organyl-2-lyso-sn-glycero-3-phosphocholine + Acetate (R04452, EC 3.1.1.47). Catalysed by platelet-activating factor acetylhydrolase: PFL1_00167, PFL1_01001; platelet-activating factor acetylhydrolase IB subunit alpha: PFL1_05564.
  1-Organyl-2-lyso-sn-glycero-3-phosphocholine => 2-Acetyl-1-alkyl-sn-glycero-3-phosphocholine. Acetyl-CoA + 1-Organyl-2-lyso-sn-glycero-3-phosphocholine <=> CoA + 2-Acetyl-1-alkyl-sn-glycero-3-phosphocholine (R03437, EC 2.3.1.67). Catalysed by lysophospholipid acyltransferase: PFL1_04196.
  1-Alkyl-2-acylglycerol => 1-Alkyl-2-acylglycerophosphoethanolamine. CDP-ethanolamine + 1-Alkyl-2-acylglycerol <=> CMP + 1-Alkyl-2-acylglycerophosphoethanolamine (R06364, EC 2.7.8.1). Catalysed by ethanolaminephosphotransferase: PFL1_00913.
